Organism: Actinobacillus ureae ATCC 25976. Proteins placed by automatic annotation (unreviewed entries).

Sub-pathway: phosphatidylethanolamine from CDP-diacylglycerol
Step 2 of 2: phosphatidylserine decarboxylase (EC 4.1.1.65). Genes: psd (HMPREF0027_2396, E8KKM9)
  a 1,2-diacyl-sn-glycero-3-phospho-L-serine + H(+) = a 1,2-diacyl-sn-glycero-3-phosphoethanolamine + CO2 [RHEA:20828]

Pathway: phosphatidylethanolamine biosynthesis (phospholipid metabolism) in Actinobacillus ureae ATCC 25976.
